Organism: Eucalyptus grandis
Source: MapMan bin assignment (PLAZA 5.0)

Genes assigned to this bin (4):
- LOC104436578 (probable serine/threonine-protein kinase PBL11)
- LOC104432731 (probable serine/threonine-protein kinase PBL9)
- LOC104454298 (receptor-like cytoplasmic kinase 176)
- LOC104420883 (receptor-like cytoplasmic kinase 176)

MapMan bin: External stimuli response > pathogen > pattern-triggered immunity (PTI) network > bacterial elicitor response > FLS2-BAK1 flagellin receptor complex > dynamically associated protein kinase (BIK1)
Identifier: 26.9.1.1.1.3
Parent bin: External stimuli response > pathogen > pattern-triggered immunity (PTI) network > bacterial elicitor response > FLS2-BAK1 flagellin receptor complex
